Organism: Extensimonas vulgaris. Proteins placed by automatic annotation (unreviewed entries).

Sub-pathway: GMP from XMP (L-Gln route)
Step 1 of 1: GMP synthase (glutamine-hydrolyzing) (EC 6.3.5.2). Genes: guaA (DFR45_102510, A0A369ASB5)
  XMP + L-glutamine + ATP + H2O = GMP + L-glutamate + AMP + diphosphate + 2 H(+) [RHEA:11680]

Pathway: GMP biosynthesis (purine metabolism) in Extensimonas vulgaris.
